# RNA processing > mRNA silencing > miRNA pathway > RNA-induced silencing complex (RISC) assembly and export > regulatory protein (SUO)

Organism: Glycine max
Source: MapMan bin assignment (MapMan store resource 533)

Genes assigned to this bin (4):
LOC100780436, LOC100788512, LOC100796021, LOC112998769

Identifier: 16.5.2.2.7
Parent bin: RNA processing > mRNA silencing > miRNA pathway > RNA-induced silencing complex (RISC) assembly and export
